# Chromatin organisation > post-translational histone modification > histone acetylation > NuA4 histone acetyltransferase complex > assembly platform > assembly platform component TRA1

Organism: Spirodela polyrhiza
Source: MapMan bin assignment (MapMan store resource 545)

Genes assigned to this bin (1):
- spipo17g0030100

Identifier: 12.3.2.1.2.2
Parent bin: Chromatin organisation > post-translational histone modification > histone acetylation > NuA4 histone acetyltransferase complex > assembly platform
